Pathway: Phosphotransferase system (PTS) - Staphylococcus ureilyticus
KEGG pathway sury02060
Organism: Staphylococcus ureilyticus (Prokaryotes > Bacteria > Bacilli > Staphylococcus)
Projected from a reference pathway through KEGG orthologs, so not all of it need apply to this organism.
Class: Environmental Information Processing > Membrane transport

Interactions and regulation (reference wiring, genes placed by orthology)
- ptsP activates MUA21_03915 [ptsH] by phosphorylation.
- MUA21_03915 [ptsH] activates MUA21_05910 [crr], nagE, the complex of MUA21_11495 [malX] + MUA21_05910 [crr], MUA21_09760 [scrA], the complex of treP + MUA21_05910 [crr], the complex of MUA21_00465 [celB] + MUA21_00460 [celA] + MUA21_00470 [celC], MUA21_09055 [cmtB]/MUA21_09045 [mtlA], the complex of MUA21_11425 [ulaA] + MUA21_11435 [ulaC] + MUA21_11430 [ulaB], ptsG and MUA21_11380 [manP] by phosphorylation.
- MUA21_05910 [crr] is linked to D-Glucose 6-phosphate (relation type not given).
- ptsG is linked to D-Glucose 6-phosphate (relation type not given).
- nagE is linked to N-Acetyl-D-glucosamine 6-phosphate (relation type not given).
- The complex of MUA21_11495 [malX] + MUA21_05910 [crr] is linked to Maltose 6'-phosphate/D-Glucose 6-phosphate (relation type not given).
- MUA21_09760 [scrA] is linked to Sucrose 6-phosphate (relation type not given).
- MUA21_05910 [crr] is linked to Arbutin 6-phosphate/Salicin 6-phosphate/6-Phospho-beta-D-glucosyl-(1,4)-D-glucose (relation type not given).
- MUA21_05910 [crr] is linked to N-Acetylmuramic acid 6-phosphate (relation type not given).
- The complex of treP + MUA21_05910 [crr] is linked to alpha,alpha'-Trehalose 6-phosphate (relation type not given).
- MUA21_11380 [manP] activates D-Mannose 6-phosphate by phosphorylation.
- MUA21_09055 [cmtB]/MUA21_09045 [mtlA] is linked to D-Mannitol 1-phosphate (relation type not given).
- The complex of MUA21_11425 [ulaA] + MUA21_11435 [ulaC] + MUA21_11430 [ulaB] is linked to L-Ascorbate 6-phosphate (relation type not given).
- The complex of MUA21_00465 [celB] + MUA21_00460 [celA] + MUA21_00470 [celC] is linked to N,N'-Diacetylchitobiose 6'-phosphate/6-Phospho-beta-D-glucosyl-(1,4)-D-glucose (relation type not given).
- MUA21_03915 [ptsH] activates MUA21_02180 [fruA] by phosphorylation.
- D-Glucose is linked to MUA21_05910 [crr] (relation type not given).
- pfkB is linked to beta-D-Fructose 1,6-bisphosphate (relation type not given).
- N-Acetyl-D-glucosamine is linked to nagE (relation type not given).
- Maltose/D-Glucose is linked to the complex of MUA21_11495 [malX] + MUA21_05910 [crr] (relation type not given).
- D-Glucose/D-Glucoside is linked to ptsG (relation type not given).
- Sucrose is linked to MUA21_09760 [scrA] (relation type not given).
- Arbutin/Salicin/Cellobiose is linked to MUA21_05910 [crr] (relation type not given).
- alpha,alpha-Trehalose is linked to the complex of treP + MUA21_05910 [crr] (relation type not given).
- N-Acetylmuramate is linked to MUA21_05910 [crr] (relation type not given).
- Mannitol is linked to MUA21_09055 [cmtB]/MUA21_09045 [mtlA] (relation type not given).
- D-Mannose activates MUA21_11380 [manP] by phosphorylation.
- Ascorbate is linked to the complex of MUA21_11425 [ulaA] + MUA21_11435 [ulaC] + MUA21_11430 [ulaB] (relation type not given).
- Cellobiose/Chitobiose is linked to the complex of MUA21_00465 [celB] + MUA21_00460 [celA] + MUA21_00470 [celC] (relation type not given).

Genes
- ptsP (MUA21_03920): phosphoenolpyruvate--protein phosphotransferase [K08483; EC 2.7.3.9]
- MUA21_03915: phosphocarrier protein HPr [K02784]
- ptsG (MUA21_00565): glucose-specific PTS transporter subunit IIBC [K20118; EC 2.7.1.199]
- MUA21_05910: PTS glucose transporter subunit IIA [K02777; EC 2.7.1.-]
- nagE (MUA21_07350): N-acetylglucosamine-specific PTS transporter subunit IIBC [K02804; EC 2.7.1.193]
- MUA21_11495: PTS transporter subunit EIIC [K02791; EC 2.7.1.199, 2.7.1.208]
- MUA21_09760: PTS transporter subunit EIIC [K02810; EC 2.7.1.211]
- MUA21_09815: alpha-glucoside-specific PTS transporter subunit IIBC [K02750; EC 2.7.1.208, 2.7.1.-]
- treP (MUA21_00770): PTS system trehalose-specific EIIBC component [K02819; EC 2.7.1.201]
- MUA21_11380: PTS fructose transporter subunit IIABC [K25814; EC 2.7.1.191]
- MUA21_09055: PTS sugar transporter subunit IIA [K02798; EC 2.7.1.197]
- MUA21_09045: PTS mannitol transporter subunit IICB [K02800; EC 2.7.1.197]
- MUA21_00470: PTS lactose/cellobiose transporter subunit IIA [K02759; EC 2.7.1.196, 2.7.1.205]
- MUA21_00460: PTS sugar transporter subunit IIB [K02760; EC 2.7.1.196, 2.7.1.205]
- MUA21_00465: PTS sugar transporter subunit IIC [K02761]
- MUA21_11435: PTS sugar transporter subunit IIA [K02821; EC 2.7.1.194]
- MUA21_11430: PTS sugar transporter subunit IIB [K02822; EC 2.7.1.194]
- MUA21_11425: PTS ascorbate transporter subunit IIC [K03475]
- MUA21_02180: fructose-specific PTS transporter subunit EIIC [K02770; EC 2.7.1.202]
- pfkB (MUA21_02175): 1-phosphofructokinase [K00882; EC 2.7.1.56]
